A KEGG organism pathway
Organism: Mucilaginibacter rubeus (Prokaryotes > Bacteria > Bacteroidota > Mucilaginibacter)
Projected from a reference pathway through KEGG orthologs, so not all of it need apply to this organism.

## Reactions
* (S)-3-Hydroxyhexadecanoyl-CoA <=> 3-Oxopalmitoyl-CoA. (S)-3-Hydroxyhexadecanoyl-CoA + NAD+ <=> 3-Oxopalmitoyl-CoA + NADH + H+ (R04737, EC 1.1.1.35). Catalysed by 3-hydroxyacyl-CoA dehydrogenase: DEO27_003210.
* 3-Oxopalmitoyl-CoA <=> Tetradecanoyl-CoA + Acetyl-CoA. Tetradecanoyl-CoA + Acetyl-CoA <=> CoA + 3-Oxopalmitoyl-CoA (R03991, EC 2.3.1.16). Catalysed by acetyl-CoA acyltransferase: DEO27_003215.
* (S)-3-Hydroxytetradecanoyl-CoA <=> 3-Oxotetradecanoyl-CoA. (S)-3-Hydroxytetradecanoyl-CoA + NAD+ <=> 3-Oxotetradecanoyl-CoA + NADH (R04739, EC 1.1.1.35). Catalysed by 3-hydroxyacyl-CoA dehydrogenase: DEO27_003210.
* 3-Oxotetradecanoyl-CoA <=> Lauroyl-CoA + Acetyl-CoA. Lauroyl-CoA + Acetyl-CoA <=> CoA + 3-Oxotetradecanoyl-CoA (R03858, EC 2.3.1.16). Catalysed by acetyl-CoA acyltransferase: DEO27_003215.
* (S)-3-Hydroxydodecanoyl-CoA <=> 3-Oxododecanoyl-CoA. (S)-3-Hydroxydodecanoyl-CoA + NAD+ <=> 3-Oxododecanoyl-CoA + NADH + H+ (R04741, EC 1.1.1.35). Catalysed by 3-hydroxyacyl-CoA dehydrogenase: DEO27_003210.
* 3-Oxododecanoyl-CoA <=> Decanoyl-CoA + Acetyl-CoA. Decanoyl-CoA + Acetyl-CoA <=> CoA + 3-Oxododecanoyl-CoA (R04742, EC 2.3.1.16). Catalysed by acetyl-CoA acyltransferase: DEO27_003215.
* (S)-Hydroxydecanoyl-CoA <=> 3-Oxodecanoyl-CoA. (S)-Hydroxydecanoyl-CoA + NAD+ <=> 3-Oxodecanoyl-CoA + NADH + H+ (R04743, EC 1.1.1.35). Catalysed by 3-hydroxyacyl-CoA dehydrogenase: DEO27_003210.
* 3-Oxodecanoyl-CoA <=> Octanoyl-CoA + Acetyl-CoA. Octanoyl-CoA + Acetyl-CoA <=> CoA + 3-Oxodecanoyl-CoA (R03778, EC 2.3.1.16). Catalysed by acetyl-CoA acyltransferase: DEO27_003215.
* (S)-3-Hydroxyoctanoyl-CoA <=> 3-Oxooctanoyl-CoA. (S)-3-Hydroxyoctanoyl-CoA + NAD+ <=> 3-Oxooctanoyl-CoA + NADH + H+ (R04745, EC 1.1.1.35). Catalysed by 3-hydroxyacyl-CoA dehydrogenase: DEO27_003210.
* 3-Oxooctanoyl-CoA <=> Hexanoyl-CoA + Acetyl-CoA. Hexanoyl-CoA + Acetyl-CoA <=> CoA + 3-Oxooctanoyl-CoA (R04747, EC 2.3.1.16). Catalysed by acetyl-CoA acyltransferase: DEO27_003215.
* (S)-Hydroxyhexanoyl-CoA <=> 3-Oxohexanoyl-CoA. (S)-Hydroxyhexanoyl-CoA + NAD+ <=> 3-Oxohexanoyl-CoA + NADH + H+ (R04748, EC 1.1.1.35). Catalysed by 3-hydroxyacyl-CoA dehydrogenase: DEO27_003210.
* 3-Oxohexanoyl-CoA <=> Butanoyl-CoA + Acetyl-CoA. Acetyl-CoA + Butanoyl-CoA <=> CoA + 3-Oxohexanoyl-CoA (R01177, EC 2.3.1.16, 2.3.1.9). Catalysed by acetyl-CoA C-acetyltransferase: DEO27_013690; acetyl-CoA acyltransferase: DEO27_003215.
* (S)-3-Hydroxybutanoyl-CoA <=> Acetoacetyl-CoA. (S)-3-Hydroxybutanoyl-CoA + NAD+ <=> Acetoacetyl-CoA + NADH + H+ (R01975, EC 1.1.1.35). Catalysed by 3-hydroxyacyl-CoA dehydrogenase: DEO27_003210.
* Acetoacetyl-CoA <=> Acetyl-CoA. 2 Acetyl-CoA <=> CoA + Acetoacetyl-CoA (R00238, EC 2.3.1.16, 2.3.1.9). Catalysed by acetyl-CoA C-acetyltransferase: DEO27_013690; acetyl-CoA acyltransferase: DEO27_003215.
* Hexadecanoic acid <=> Palmitoyl-CoA. ATP + Hexadecanoic acid + CoA <=> AMP + Palmitoyl-CoA + Diphosphate (R01280, EC 6.2.1.3). Catalysed by long-chain-fatty-acid---CoA ligase: DEO27_003220, DEO27_006735.
* Glutaryl-CoA => Crotonoyl-CoA. Glutaryl-CoA + FAD <=> FADH2 + Crotonoyl-CoA + CO2 (R02487, EC 1.3.8.6). Catalysed by glutaryl-CoA dehydrogenase: DEO27_009620.
* cis,cis-3,6-Dodecadienoyl-CoA <=> trans,cis-Lauro-2,6-dienoyl-CoA (R04756, EC 5.3.3.8). Catalysed by Delta3-Delta2-enoyl-CoA isomerase: DEO27_003225.
* Primary alcohol <=> Aldehyde. Primary alcohol + NAD+ <=> Aldehyde + NADH + H+ (R00623, EC 1.1.1.1). Catalysed by S-(hydroxymethyl)glutathione dehydrogenase / alcohol dehydrogenase: DEO27_021405; alcohol dehydrogenase, propanol-preferring: adhP (DEO27_011740).
* Aldehyde <=> Fatty acid. Aldehyde + NAD+ + H2O <=> Fatty acid + NADH + H+ (R00631, EC 1.2.1.3). Catalysed by aldehyde dehydrogenase (NAD+): DEO27_017195.

This pathway is Fatty acid degradation - Mucilaginibacter rubeus.
KEGG pathway mrub00071
Class: Metabolism > Lipid metabolism

## Modules complete in this genome
* beta-Oxidation, acyl-CoA synthesis (M00086)
